A KEGG organism pathway
Organism: Amycolatopsis mediterranei S699 (Prokaryotes > Bacteria > Actinomycetota > Amycolatopsis)
Projected from a reference pathway through KEGG orthologs, so not all of it need apply to this organism.

## Reaction sequence 1
Step 1: UDP => dUDP. dUDP + Thioredoxin disulfide + H2O <=> Thioredoxin + UDP (R02018, EC 1.17.4.1). Catalysed by ribonucleoside-diphosphate reductase alpha chain: nrdA (AMES_2367), nrdA (AMES_2850); ribonucleoside-diphosphate reductase beta chain: nrdB (AMES_8364), nrdB (AMES_2849).
Step 2: dUDP <=> dUTP. ATP + dUDP <=> ADP + dUTP (R02331, EC 2.7.4.6). Catalysed by nucleoside-diphosphate kinase: ndk (AMES_6615).
Step 3: dUTP => dUMP. dUTP + H2O <=> dUMP + Diphosphate (R02100, EC 3.6.1.23). Catalysed by dUTP diphosphatase: dut (AMES_2579).
Step 4: dUMP => dTMP. dUMP + 5,10-Methylenetetrahydrofolate <=> Dihydrofolate + dTMP (R02101, EC 2.1.1.45). Catalysed by thymidylate synthase: thyA (AMES_4059). Alternatively: 5,10-Methylenetetrahydrofolate + dUMP + NADPH + H+ <=> Tetrahydrofolate + dTMP + NADP+ (R06613, EC 2.1.1.148). Catalysed by thymidylate synthase (FAD): thyX (AMES_6214).
Step 5: dTMP => dTDP. ATP + dTMP <=> ADP + dTDP (R02094, EC 2.7.4.9). Catalysed by dTMP kinase: tmk (AMES_7880), tmk (AMES_8655).
Step 6: dTDP <=> dTTP. ATP + dTDP <=> ADP + dTTP (R02093, EC 2.7.4.6). Catalysed by nucleoside-diphosphate kinase: ndk.

## Reaction sequence 2
Step 1: UMP <=> UDP. ATP + UMP <=> ADP + UDP (R00158, EC 2.7.4.22). Catalysed by uridylate kinase: pyrH (AMES_1960).
Step 2: UDP <=> UTP. ATP + UDP <=> ADP + UTP (R00156, EC 2.7.4.6). Catalysed by nucleoside-diphosphate kinase: ndk.
Step 3: UTP => CTP. ATP + UTP + Ammonia <=> ADP + Orthophosphate + CTP (R00571, EC 6.3.4.2). Catalysed by CTP synthase: pyrG (AMES_5930). Alternatively: ATP + UTP + L-Glutamine + H2O <=> ADP + Orthophosphate + CTP + L-Glutamate (R00573, EC 6.3.4.2). Catalysed by CTP synthase: pyrG.
Step 4: CTP <=> CDP. ATP + CDP <=> ADP + CTP (R00570, EC 2.7.4.6). Catalysed by nucleoside-diphosphate kinase: ndk.

## Reaction sequence 3
Step 1: ADP => dADP. dADP + Thioredoxin disulfide + H2O <=> Thioredoxin + ADP (R02017, EC 1.17.4.1). Catalysed by ribonucleoside-diphosphate reductase alpha chain: nrdA; ribonucleoside-diphosphate reductase beta chain: nrdB.
Step 2: dADP => dATP. ATP + dADP <=> ADP + dATP (R01137, EC 2.7.4.6). Catalysed by nucleoside-diphosphate kinase: ndk.
Step 3: New starting compound: GDP => dGDP. dGDP + Thioredoxin disulfide + H2O <=> GDP + Thioredoxin (R02019, EC 1.17.4.1). Catalysed by ribonucleoside-diphosphate reductase alpha chain: nrdA; ribonucleoside-diphosphate reductase beta chain: nrdB.
Step 4: dGDP => dGTP. ATP + dGDP <=> ADP + dGTP (R01857, EC 2.7.4.6). Catalysed by nucleoside-diphosphate kinase: ndk.
Step 5: New starting compound: CDP => dCDP. dCDP + Thioredoxin disulfide + H2O <=> Thioredoxin + CDP (R02024, EC 1.17.4.1). Catalysed by ribonucleoside-diphosphate reductase alpha chain: nrdA; ribonucleoside-diphosphate reductase beta chain: nrdB.
Step 6: dCDP <=> dCTP. ATP + dCDP <=> ADP + dCTP (R02326, EC 2.7.4.6). Catalysed by nucleoside-diphosphate kinase: ndk.
Step 7: New starting compound: UDP => dUDP. Reaction R02018 (nrdA, nrdB), as in step 1 of reaction sequence 1.
Step 8: dUDP <=> dUTP. Reaction R02331 (ndk), as in step 2 of reaction sequence 1.

## Reaction sequence 4
Step 1: L-Glutamine => Carbamoyl phosphate. 2 ATP + L-Glutamine + HCO3- + H2O <=> 2 ADP + Orthophosphate + L-Glutamate + Carbamoyl phosphate (R00575, EC 6.3.5.5). Catalysed by carbamoyl-phosphate synthase large subunit: carB (AMES_2724); carbamoyl-phosphate synthase small subunit: carA (AMES_2721).
Step 2: Carbamoyl phosphate => N-Carbamoyl-L-aspartate. Carbamoyl phosphate + L-Aspartate <=> Orthophosphate + N-Carbamoyl-L-aspartate (R01397, EC 2.1.3.2). Catalysed by aspartate carbamoyltransferase catalytic subunit: pyrB (AMES_2718).
Step 3: N-Carbamoyl-L-aspartate <=> (S)-Dihydroorotate. (S)-Dihydroorotate + H2O <=> N-Carbamoyl-L-aspartate (R01993, EC 3.5.2.3). Catalysed by dihydroorotase: pyrC (AMES_2719).
Step 4: (S)-Dihydroorotate <=> Orotate. (S)-Dihydroorotate + Quinone <=> Orotate + Hydroquinone (R01868, EC 1.3.5.2). Catalysed by dihydroorotate dehydrogenase: pyrD (AMES_6187).
Step 5: Orotate + 5-Phospho-alpha-D-ribose 1-diphosphate <=> Orotidine 5'-phosphate. Orotidine 5'-phosphate + Diphosphate <=> Orotate + 5-Phospho-alpha-D-ribose 1-diphosphate (R01870, EC 2.4.2.10). Catalysed by orotate phosphoribosyltransferase: pyrE (AMES_5566), pyrE (AMES_9012).
Step 6: Orotidine 5'-phosphate => UMP. Orotidine 5'-phosphate <=> UMP + CO2 (R00965, EC 4.1.1.23). Catalysed by orotidine-5'-phosphate decarboxylase: pyrF (AMES_2725).

## Reaction sequence 5 (genes listed for only part of it)
Step 1: Uracil <=> 5,6-Dihydrouracil. Reaction R00978 or R00977. No gene is listed for this step.
Step 2: 5,6-Dihydrouracil <=> 3-Ureidopropionate. 5,6-Dihydrouracil + H2O <=> 3-Ureidopropionate (R02269, EC 3.5.2.2). Catalysed by dihydropyrimidinase: AMES_6546.
Step 3: 3-Ureidopropionate => beta-Alanine. 3-Ureidopropionate + H2O <=> beta-Alanine + CO2 + Ammonia (R00905, EC 3.5.1.6). Catalysed by beta-ureidopropionase: AMES_6545; beta-ureidopropionase / N-carbamoyl-L-amino-acid hydrolase: AMES_4714, AMES_1259.
Step 4: New starting compound: Thymine <=> (R)-5,6-Dihydrothymine. Reaction R01415 or R11026. No gene is listed for this step.
Step 5: (R)-5,6-Dihydrothymine <=> (R)-3-Ureidoisobutyrate. (R)-5,6-Dihydrothymine + H2O <=> (R)-3-Ureidoisobutyrate (R03055, EC 3.5.2.2). Catalysed by dihydropyrimidinase: AMES_6546.
Step 6: (R)-3-Ureidoisobutyrate => (R)-3-Amino-2-methylpropanoate. (R)-3-Ureidoisobutyrate + H2O <=> (R)-3-Amino-2-methylpropanoate + CO2 + Ammonia (R04666, EC 3.5.1.6). Catalysed by beta-ureidopropionase: AMES_6545; beta-ureidopropionase / N-carbamoyl-L-amino-acid hydrolase: AMES_4714, AMES_1259.

## Further reactions
* 3-Oxopropanoate => 3-Hydroxypropanoate. 3-Hydroxypropanoate + NADP+ <=> 3-Oxopropanoate + NADPH + H+ (R09289, EC 1.1.1.-). Catalysed by 3-hydroxypropanoate dehydrogenase: AMES_5265; 3-hydroxy acid dehydrogenase / malonic semialdehyde reductase: AMES_6795.
* Uracil => UMP. UMP + Diphosphate <=> Uracil + 5-Phospho-alpha-D-ribose 1-diphosphate (R00966, EC 2.4.2.9). Catalysed by uracil phosphoribosyltransferase: upp (AMES_0882); pyrimidine operon attenuation protein / uracil phosphoribosyltransferase: pyrR (AMES_2717).
* UMP => Uridine. UMP + H2O <=> Uridine + Orthophosphate (R00963, EC 3.1.3.5). Catalysed by 5'-nucleotidase: AMES_9053; 5'-nucleotidase: nagD (AMES_8380); 5'/3'-nucleotidase: surE (AMES_7700), surE (AMES_3407).
* Uracil <=> Pseudouridine 5'-phosphate. Uracil + D-Ribose 5-phosphate <=> Pseudouridine 5'-phosphate + H2O (R01055, EC 4.2.1.70). Catalysed by pseudouridylate synthase: AMES_2546.
* dUMP => dUDP. ATP + dUMP <=> ADP + dUDP (R02098, EC 2.7.4.9). Catalysed by dTMP kinase: tmk.
* dUMP => Deoxyuridine. dUMP + H2O <=> Deoxyuridine + Orthophosphate (R02102, EC 3.1.3.5). Catalysed by 5'-nucleotidase: AMES_9053; 5'-nucleotidase: nagD; 5'/3'-nucleotidase: surE.
* Deoxyuridine => dUMP. ATP + Deoxyuridine <=> ADP + dUMP (R02099, EC 2.7.1.21). Catalysed by thymidine kinase: tdk (AMES_4668).
* Deoxyuridine <=> Uracil. Deoxyuridine + Orthophosphate <=> Uracil + 2-Deoxy-D-ribose 1-phosphate (R02484, EC 2.4.2.4). Catalysed by thymidine phosphorylase: deoA (AMES_0858).
* dTMP => Thymidine. dTMP + H2O <=> Thymidine + Orthophosphate (R01569, EC 3.1.3.5). Catalysed by 5'-nucleotidase: AMES_9053; 5'-nucleotidase: nagD; 5'/3'-nucleotidase: surE.
* Thymidine => dTMP. ATP + Thymidine <=> ADP + dTMP (R01567, EC 2.7.1.21). Catalysed by thymidine kinase: tdk.
* Thymidine <=> Thymine + 2-Deoxy-D-ribose 1-phosphate. Thymidine + Orthophosphate <=> Thymine + 2-Deoxy-D-ribose 1-phosphate (R01570, EC 2.4.2.4). Catalysed by thymidine phosphorylase: deoA.
* dTTP => dTMP. dTTP + H2O <=> dTMP + Diphosphate (R11323, EC 3.6.1.-). Catalysed by nucleoside triphosphate pyrophosphatase: maf (AMES_0935).
* UTP => UMP. UTP + H2O <=> UMP + Diphosphate (R00662, EC 3.6.1.-). Catalysed by nucleoside triphosphate pyrophosphatase: maf.
* CTP => CMP. CTP + H2O <=> CMP + Diphosphate (R00515, EC 3.6.1.-). Catalysed by nucleoside triphosphate pyrophosphatase: maf.
* Cytosine => Uracil. Cytosine + H2O <=> Uracil + Ammonia (R00974, EC 3.5.4.1). Catalysed by cytosine/creatinine deaminase: codA (AMES_1982); cytosine/creatinine deaminase: codA (AMES_2870).
* CMP => Cytidine. CMP + H2O <=> Cytidine + Orthophosphate (R00511, EC 3.1.3.5). Catalysed by 5'-nucleotidase: AMES_9053; 5'-nucleotidase: nagD; 5'/3'-nucleotidase: surE.
* CMP <=> CDP. ATP + CMP <=> ADP + CDP (R00512, EC 2.7.4.25). Catalysed by CMP/dCMP kinase: cmk (AMES_5915).
* dCMP => Deoxycytidine. dCMP + H2O <=> Deoxycytidine + Orthophosphate (R01664, EC 3.1.3.5). Catalysed by 5'-nucleotidase: AMES_9053; 5'-nucleotidase: nagD; 5'/3'-nucleotidase: surE.
* dCMP <=> dCDP. ATP + dCMP <=> ADP + dCDP (R01665, EC 2.7.4.25). Catalysed by CMP/dCMP kinase: cmk.
* 2'-Deoxy-5-hydroxymethylcytidine-5'-diphosphate => 2'-Deoxy-5-hydroxymethylcytidine-5'-triphosphate. 2'-Deoxy-5-hydroxymethylcytidine-5'-diphosphate + ATP <=> 2'-Deoxy-5-hydroxymethylcytidine-5'-triphosphate + ADP (R00139, EC 2.7.4.6). Catalysed by nucleoside-diphosphate kinase: ndk.
* Deoxycytidine => Deoxyuridine. Deoxycytidine + H2O <=> Deoxyuridine + Ammonia (R02485, EC 3.5.4.5). Catalysed by cytidine deaminase: cdd (AMES_0857).
* dCTP => dUTP. dCTP + H2O <=> dUTP + Ammonia (R02325, EC 3.5.4.13). Catalysed by dCTP deaminase: dcd (AMES_6651), dcd (AMES_9043).
* Cytidine => Uridine. Cytidine + H2O <=> Uridine + Ammonia (R01878, EC 3.5.4.5). Catalysed by cytidine deaminase: cdd.
* 5-Methylcytosine => Thymine. 5-Methylcytosine + H2O <=> Thymine + Ammonia (R01411, EC 3.5.4.1). Catalysed by cytosine/creatinine deaminase: codA; cytosine/creatinine deaminase: codA.
* 3'-UMP => Uridine. 3'-UMP + H2O <=> Uridine + Orthophosphate (R01877, EC 3.1.3.6). Catalysed by 5'/3'-nucleotidase: surE.
* 3'-CMP => Cytidine. 3'-CMP + H2O <=> Cytidine + Orthophosphate (R02370, EC 3.1.3.6). Catalysed by 5'/3'-nucleotidase: surE.

## Compounds on the reference map, across all species
UDP; DNA; RNA; CMP; CTP; L-Glutamine; UTP; Urea; beta-Alanine; UMP; Uracil; CDP; 5-Phospho-alpha-D-ribose 1-diphosphate; Carbamoyl phosphate; Thymine; Thymidine; 3-Oxopropanoate; dCMP; Orotate; Uridine; (S)-Dihydroorotate; dTDP; dTMP; dUMP; Cytosine; Malonate; 5,6-Dihydrouracil; N-Carbamoyl-L-aspartate; dCTP; dTTP; dUTP; Cytidine; Deoxyuridine; 2-Deoxy-D-ribose 1-phosphate; dCDP; Barbiturate; Deoxycytidine; 3',5'-Cyclic CMP; 3-Hydroxypropanoate; Orotidine 5'-phosphate; Pseudouridine 5'-phosphate; (R)-3-Amino-2-methylpropanoate; dUDP; 3'-UMP; Carbamate; Pseudouridine; Methylmalonate; 2',3'-Cyclic CMP; 2',3'-Cyclic UMP; 5-Methylcytosine; 3-Ureidopropionate; 5-Hydroxymethyldeoxycytidylate; 5-Methylbarbiturate; 3'-CMP; P1,P4-Bis(5'-uridyl) tetraphosphate; 2'-Deoxy-5-hydroxymethylcytidine-5'-diphosphate; 2'-Deoxy-5-hydroxymethylcytidine-5'-triphosphate; 3-Oxo-3-ureidopropanoate; (Z)-3-Ureidoacrylate peracid; (Z)-3-Peroxyaminoacrylate; Aminoacrylate; Ureidoacrylate; 3-Oxo-3-ureidoisobutyrate; (R)-5,6-Dihydrothymine; (R)-3-Ureidoisobutyrate; 3',5'-Cyclic UMP

This pathway is Pyrimidine metabolism - Amycolatopsis mediterranei S699.
KEGG pathway amm00240
Class: Metabolism > Nucleotide metabolism

## Modules complete in this genome
* Pyrimidine ribonucleotide biosynthesis, UMP => UDP/UTP,CDP/CTP (M00052)
* Deoxyribonucleotide biosynthesis, ADP/GDP/CDP/UDP => dATP/dGTP/dCTP/dUTP (M00053)
* Pyrimidine deoxyribonucleotide biosynthesis, UDP => dTTP (M00938)

## Related pathways
* Pentose phosphate pathway; Arginine biosynthesis; Alanine, aspartate and glutamate metabolism; Valine, leucine and isoleucine degradation; beta-Alanine metabolism
